One subsystem of EMBL GEMs Chlorobium ferrooxidans DSM 13031, a genome-scale metabolic model of Chlorobium ferrooxidans DSM 13031: 4 reactions and 2 genes.
The model file names no subsystems; reactions are grouped by the subsystem or pathway that their identifiers have in BiGG, VMH, KEGG or MetaCyc, so a group may be only a fragment of its pathway.

1. Dehydroshikimate dehydratase, EC 4.2.1.118
   3-Dehydroshikimate => H2O + 3,4-Dihydroxybenzoate  (cytosol)

2. Protocatechuate 3 4 dioxygenase, EC 1.13.11.3
   O2 + 3,4-Dihydroxybenzoate => 2 H+ + Cis,cis-Butadiene-1,2,4-tricarboxylate  (cytosol)

3. MUCCY kt, EC 5.5.1.2
   H+ + Cis,cis-Butadiene-1,2,4-tricarboxylate => 4-Carboxymuconolactone  (cytosol)

4. 3-oxoadipate enol-lactone hydrolase, EC 3.1.1.24
   H2O + 5-Oxo-4,5-dihydrofuran-2-acetate => H+ + 3-Oxoadipate  (cytosol)
   Genes: WP_006366282.1 or WP_006366513.1

Genes: WP_006366282.1, WP_006366513.1

Subsystem: Aromatic Compounds Degradation, B Ketoadipate pathway